Amino acid metabolism > biosynthesis > serine family
Cardamine hirsuta, MapMan bin assignment (PLAZA 5.0)

Identifier: 4.1.4
Parent bin: Amino acid metabolism > biosynthesis
Child terms with annotated genes: Amino acid metabolism > biosynthesis > serine family > non-photorespiratory serine (6); Amino acid metabolism > biosynthesis > serine family > cysteine (8); Amino acid metabolism > biosynthesis > serine family > glycine (4)

Amino acid metabolism > biosynthesis > serine family > non-photorespiratory serine (6):
- CARHR018350
- CARHR243980
- CARHR105680
- CARHR094900
- CARHR242600
- CARHR019270

Amino acid metabolism > biosynthesis > serine family > cysteine (8):
CARHR045640 CARHR087700 CARHR107840 CARHR138930 CARHR170100 CARHR221460 CARHR243970 CARHR270510

Amino acid metabolism > biosynthesis > serine family > glycine (4):
CARHR034990, CARHR022370, CARHR179980, CARHR219820
